Organism: Carica papaya
Source: MapMan bin assignment (PLAZA 5.0)

Exocyst complex (26):
Cpa.g.sc53.132, Cpa.g.sc173.10, Cpa.g.sc5.299, Cpa.g.sc92.66, Cpa.g.sc13.125, Cpa.g.c30198, Cpa.g.sc1.317, Cpa.g.sc104.39, Cpa.g.sc53.134, Cpa.g.sc66.125, Cpa.g.sc88.64, Cpa.g.sc64.34, Cpa.g.sc70.46, Cpa.g.sc54.18, Cpa.g.sc151.13, Cpa.g.sc135.33, Cpa.g.sc142.35, Cpa.g.sc23.26, Cpa.g.sc2.351, Cpa.g.sc165.42, Cpa.g.sc21.193, Cpa.g.sc70.111, Cpa.g.sc25.144, Cpa.g.c36201.1, Cpa.g.sc184.32,
Cpa.g.sc114.9

Exocytosis regulation (8):
Cpa.g.c26180, Cpa.g.sc117.12, Cpa.g.sc13.14, Cpa.g.sc13.18, Cpa.g.sc1309.1, Cpa.g.sc27.100, Cpa.g.sc34.116, Cpa.g.sc6.195

Secretory (6):
Cpa.g.sc95.57, Cpa.g.sc145.22, Cpa.g.sc115.66, Cpa.g.sc104.54, Cpa.g.sc48.41, Cpa.g.sc48.189

MapMan bin: Vesicle trafficking > exocytic trafficking
Identifier: 22.5
Parent bin: Vesicle trafficking
Child terms with annotated genes: Vesicle trafficking > exocytic trafficking > Exocyst complex (26); Vesicle trafficking > exocytic trafficking > exocytosis regulation (8); Vesicle trafficking > exocytic trafficking > secretory vesicle trafficking (6)
